Protein modification > phosphorylation > CMGC protein kinase superfamily > protein kinase (GSK)
Oryza sativa ssp. japonica, MapMan bin assignment (PLAZA 5.0)

Identifier: 18.4.3.4
Parent bin: Protein modification > phosphorylation > CMGC protein kinase superfamily

Genes assigned to this bin (9):
- GSK4 (shaggy-related protein kinase GSK4-like)
- LOC4326720 (shaggy-related protein kinase alpha)
- LOC4327089 (shaggy-related protein kinase GSK1-like)
- LOC4327108 (shaggy-related protein kinase alpha)
- LOC4328830 (shaggy-related protein kinase GSK4-like)
- LOC4334738 (shaggy-related protein kinase delta)
- LOC4337722 (shaggy-related protein kinase alpha)
- LOC4338079 (shaggy-related protein kinase GSK2-like)
- LOC4349147 (shaggy-related protein kinase alpha)
